Organism: Desulfotignum phosphitoxidans DSM 13687. Proteins placed by automatic annotation (unreviewed entries).

Sub-pathway: glutathione from L-cysteine and L-glutamate
Step 2 of 2: glutathione synthase (EC 6.3.2.3). Genes: gshB (Dpo_7c01100, S0G454)
  gamma-L-glutamyl-L-cysteine + glycine + ATP = glutathione + ADP + phosphate + H(+) [RHEA:13557]

Pathway: glutathione biosynthesis (sulfur metabolism) in Desulfotignum phosphitoxidans DSM 13687.
